Organism: Olea europaea
Source: MapMan bin assignment (PLAZA 5.0)

Genes assigned to this bin (3):
- Oeu005542.2
- Oeu026625.1
- Oeu062674.2

MapMan bin: RNA processing > RNA surveillance > mRNA deadenylation-dependent decay > mRNA decapping complex > scaffold component VCS
Identifier: 16.4.2.2.4
Parent bin: RNA processing > RNA surveillance > mRNA deadenylation-dependent decay > mRNA decapping complex
